# Glycolysis / Gluconeogenesis - Thalassovita gelatinovora
KEGG pathway tgl00010
Organism: Thalassovita gelatinovora (Prokaryotes > Bacteria > Alphaproteobacteria > Thalassovita)
The steps and any description are KEGG's general ones. This genome's genes are matched to them by orthology.
Class: Metabolism > Carbohydrate metabolism

Glycolysis is the process of converting glucose into pyruvate and generating small amounts of ATP (energy) and NADH (reducing power). It is a central pathway that produces important precursor metabolites: six-carbon compounds of glucose-6P and fructose-6P and three-carbon compounds of glycerone-P, glyceraldehyde-3P, glycerate-3P, phosphoenolpyruvate, and pyruvate. Acetyl-CoA, another important precursor metabolite, is produced by oxidative decarboxylation of pyruvate. When the enzyme genes of this pathway are examined in completely sequenced genomes, the reaction steps of three-carbon compounds from glycerone-P to pyruvate form a conserved core module, which is found in almost all organisms and which sometimes contains operon structures in bacterial genomes. Gluconeogenesis is a synthesis pathway of glucose from noncarbohydrate precursors. It is essentially a reversal of glycolysis with minor variations of alternative paths.

Glycolysis (Embden-Meyerhof pathway), glucose => pyruvate (module M00001, complete in this genome):
1) alpha-D-Glucose => alpha-D-Glucose 6-phosphate. ATP + alpha-D-Glucose <=> ADP + alpha-D-Glucose 6-phosphate (R01786, EC 2.7.1.2). Catalysed by glucokinase: HFZ77_18460.
2) alpha-D-Glucose 6-phosphate <=> D-Fructose 6-phosphate (R13199, EC 5.3.1.9). Catalysed by glucose-6-phosphate isomerase: pgi (HFZ77_02340).
3) D-Fructose 6-phosphate => D-Fructose 1,6-bisphosphate. ATP + D-Fructose 6-phosphate <=> ADP + D-Fructose 1,6-bisphosphate (R00756, EC 2.7.1.11). Catalysed by 6-phosphofructokinase 2: HFZ77_07655.
4) D-Fructose 1,6-bisphosphate <=> Glycerone phosphate + D-Glyceraldehyde 3-phosphate (R01068, EC 4.1.2.13). Catalysed by fructose-bisphosphate aldolase, class I: HFZ77_03025; fructose-bisphosphate aldolase, class II: HFZ77_07860.
5) Glycerone phosphate <=> D-Glyceraldehyde 3-phosphate. D-Glyceraldehyde 3-phosphate <=> Glycerone phosphate (R01015, EC 5.3.1.1). Catalysed by triosephosphate isomerase (TIM): HFZ77_04105.
6) D-Glyceraldehyde 3-phosphate <=> 3-Phospho-D-glyceroyl phosphate. D-Glyceraldehyde 3-phosphate + Orthophosphate + NAD+ <=> 3-Phospho-D-glyceroyl phosphate + NADH + H+ (R01061, EC 1.2.1.12). Catalysed by glyceraldehyde 3-phosphate dehydrogenase (phosphorylating): gap (HFZ77_02020), gap (HFZ77_07855).
7) 3-Phospho-D-glyceroyl phosphate <=> 3-Phospho-D-glycerate. ATP + 3-Phospho-D-glycerate <=> ADP + 3-Phospho-D-glyceroyl phosphate (R01512, EC 2.7.2.3). Catalysed by phosphoglycerate kinase: HFZ77_03020.
8) 3-Phospho-D-glycerate <=> 2-Phospho-D-glycerate. 2-Phospho-D-glycerate <=> 3-Phospho-D-glycerate (R01518, EC 5.4.2.11, 5.4.2.12). Catalysed by 2,3-bisphosphoglycerate-dependent phosphoglycerate mutase: HFZ77_12225; 2,3-bisphosphoglycerate-independent phosphoglycerate mutase: HFZ77_12370.
9) 2-Phospho-D-glycerate <=> Phosphoenolpyruvate. 2-Phospho-D-glycerate <=> Phosphoenolpyruvate + H2O (R00658, EC 4.2.1.11). Catalysed by enolase 1/2/3: eno (HFZ77_02355).
10) Phosphoenolpyruvate => Pyruvate. ATP + Pyruvate <=> ADP + Phosphoenolpyruvate (R00200, EC 2.7.1.40). Catalysed by pyruvate kinase: pyk (HFZ77_08035).

Gluconeogenesis, oxaloacetate => fructose-6P (module M00003, complete in this genome):
1) Oxaloacetate => Phosphoenolpyruvate. ATP + Oxaloacetate <=> ADP + Phosphoenolpyruvate + CO2 (R00341, EC 4.1.1.49). Catalysed by phosphoenolpyruvate carboxykinase (ATP): HFZ77_13965.
2) Phosphoenolpyruvate <=> 2-Phospho-D-glycerate. Reaction R00658 (eno), as in step 9 of module M00001.
3) 2-Phospho-D-glycerate <=> 3-Phospho-D-glycerate. Reaction R01518 (HFZ77_12225, HFZ77_12370), as in step 8 of module M00001.
4) 3-Phospho-D-glycerate <=> 3-Phospho-D-glyceroyl phosphate. Reaction R01512 (HFZ77_03020), as in step 7 of module M00001.
5) 3-Phospho-D-glyceroyl phosphate <=> D-Glyceraldehyde 3-phosphate. Reaction R01061 (gap), as in step 6 of module M00001.
6) D-Glyceraldehyde 3-phosphate <=> Glycerone phosphate. Reaction R01015 (HFZ77_04105), as in step 5 of module M00001.
7) Glycerone phosphate + D-Glyceraldehyde 3-phosphate <=> D-Fructose 1,6-bisphosphate. Reaction R01068 (HFZ77_03025, HFZ77_07860), as in step 4 of module M00001.
8) D-Fructose 1,6-bisphosphate => D-Fructose 6-phosphate. D-Fructose 1,6-bisphosphate + H2O <=> D-Fructose 6-phosphate + Orthophosphate (R00762, EC 3.1.3.11). Catalysed by fructose-1,6-bisphosphatase I: HFZ77_07840, HFZ77_09800.

Pyruvate oxidation, pyruvate => acetyl-CoA (module M00307, complete in this genome):
1) Pyruvate + Thiamin diphosphate => 2-(alpha-Hydroxyethyl)thiamine diphosphate. Pyruvate + Thiamin diphosphate <=> 2-(alpha-Hydroxyethyl)thiamine diphosphate + CO2 (R00014, EC 1.2.4.1). Catalysed by pyruvate dehydrogenase E1 component subunit alpha: pdhA (HFZ77_03050); pyruvate dehydrogenase E1 component subunit beta: HFZ77_03055; pyruvate dehydrogenase E1 component: HFZ77_05785.
2) 2-(alpha-Hydroxyethyl)thiamine diphosphate + Enzyme N6-(lipoyl)lysine <=> [Dihydrolipoyllysine-residue acetyltransferase] S-acetyldihydrolipoyllysine + Thiamin diphosphate (R03270, EC 1.2.4.1). Catalysed by pyruvate dehydrogenase E1 component subunit alpha: pdhA; pyruvate dehydrogenase E1 component subunit beta: HFZ77_03055; pyruvate dehydrogenase E1 component: HFZ77_05785.
3) [Dihydrolipoyllysine-residue acetyltransferase] S-acetyldihydrolipoyllysine <=> Acetyl-CoA + Enzyme N6-(dihydrolipoyl)lysine. Acetyl-CoA + Enzyme N6-(dihydrolipoyl)lysine <=> CoA + [Dihydrolipoyllysine-residue acetyltransferase] S-acetyldihydrolipoyllysine (R02569, EC 2.3.1.12). Catalysed by pyruvate dehydrogenase E2 component (dihydrolipoyllysine-residue acetyltransferase): HFZ77_03060, HFZ77_16955.
Alternative to steps 1-3: Pyruvate => Acetyl-CoA. Pyruvate + CoA + NAD+ <=> Acetyl-CoA + CO2 + NADH + H+ (R00209, EC 1.2.1.104). Catalysed by pyruvate dehydrogenase E1 component subunit alpha: pdhA; pyruvate dehydrogenase E1 component subunit beta: HFZ77_03055; pyruvate dehydrogenase E1 component: HFZ77_05785; dihydrolipoyl dehydrogenase: lpdA (HFZ77_02900), HFZ77_08470; pyruvate dehydrogenase E2 component (dihydrolipoyllysine-residue acetyltransferase): HFZ77_03060, HFZ77_16955.
4) Enzyme N6-(dihydrolipoyl)lysine <=> Enzyme N6-(lipoyl)lysine. Enzyme N6-(dihydrolipoyl)lysine + NAD+ <=> Enzyme N6-(lipoyl)lysine + NADH + H+ (R07618, EC 1.8.1.4). Catalysed by dihydrolipoyl dehydrogenase: lpdA, HFZ77_08470.

Further reactions:
beta-D-Glucose => beta-D-Glucose 6-phosphate. ATP + beta-D-Glucose <=> ADP + beta-D-Glucose 6-phosphate (R01600, EC 2.7.1.2). Catalysed by glucokinase: HFZ77_18460.
alpha-D-Glucose 6-phosphate <=> beta-D-Glucose 6-phosphate (R02739, EC 5.3.1.9). Catalysed by glucose-6-phosphate isomerase: pgi.
alpha-D-Glucose 6-phosphate <=> beta-D-Fructose 6-phosphate (R02740, EC 5.3.1.9). Catalysed by glucose-6-phosphate isomerase: pgi.
Pyruvate <=> Phosphoenolpyruvate. ATP + Pyruvate + H2O <=> AMP + Phosphoenolpyruvate + Orthophosphate (R00199, EC 2.7.9.2). Catalysed by pyruvate, water dikinase: ppsA (HFZ77_18495).
Pyruvate <=> Phosphoenolpyruvate. ATP + Pyruvate + Orthophosphate <=> AMP + Phosphoenolpyruvate + Diphosphate (R00206, EC 2.7.9.1). Catalysed by pyruvate, orthophosphate dikinase: HFZ77_05475.
Acetate => Acetyl-CoA. ATP + Acetate + CoA <=> AMP + Diphosphate + Acetyl-CoA (R00235, EC 6.2.1.1). Catalysed by acetyl-CoA synthetase: acs (HFZ77_01560), HFZ77_04820, acs (HFZ77_05110), acsA (HFZ77_16945).
Acetaldehyde <=> Acetate. Acetaldehyde + NAD+ + H2O <=> Acetate + NADH + H+ (R00710, EC 1.2.1.3). Catalysed by aldehyde dehydrogenase (NAD+): HFZ77_09760, HFZ77_10370, HFZ77_10515.
Ethanol <=> Acetaldehyde. Ethanol + NAD+ <=> Acetaldehyde + NADH + H+ (R00754, EC 1.1.1.1). Catalysed by S-(hydroxymethyl)glutathione dehydrogenase / alcohol dehydrogenase: HFZ77_09510.
D-Glucose 1-phosphate <=> alpha-D-Glucose 6-phosphate (R00959, EC 5.4.2.2). Catalysed by phosphomannomutase / phosphoglucomutase: HFZ77_08570.

Compounds on the reference map, across all species:
Pyruvate; Acetyl-CoA; D-Glucose; Acetate; Oxaloacetate; Thiamin diphosphate; Phosphoenolpyruvate; Acetaldehyde; D-Fructose 6-phosphate; D-Glucose 1-phosphate; Glycerone phosphate; D-Glyceraldehyde 3-phosphate; (S)-Lactate; 3-Phospho-D-glycerate; beta-D-Glucose; 3-Phospho-D-glyceroyl phosphate; alpha-D-Glucose; D-Fructose 1,6-bisphosphate; Ethanol; 2-Phospho-D-glycerate; alpha-D-Glucose 6-phosphate; 2,3-Bisphospho-D-glycerate; beta-D-Glucose 6-phosphate; Salicin; 2-(alpha-Hydroxyethyl)thiamine diphosphate; Arbutin; Arbutin 6-phosphate; Salicin 6-phosphate; Enzyme N6-(lipoyl)lysine; Enzyme N6-(dihydrolipoyl)lysine; [Dihydrolipoyllysine-residue acetyltransferase] S-acetyldihydrolipoyllysine

Modules complete in this genome:
Glycolysis, core module involving three-carbon compounds (M00002)
Gluconeogenesis, oxaloacetate => fructose-6P (M00003)
Glycolysis (Embden-Meyerhof pathway), glucose => pyruvate (M00001)
Pyruvate oxidation, pyruvate => acetyl-CoA (M00307)

Related pathways:
Citrate cycle (TCA cycle); Pentose phosphate pathway; Starch and sucrose metabolism; Pyruvate metabolism; Propanoate metabolism; Carbon fixation by Calvin cycle
